L-proline biosynthesis in Probosciger aterrimus

Class: Amino-acid biosynthesis. Proteins placed by automatic annotation (unreviewed entries).

Sub-pathway: L-glutamate 5-semialdehyde from L-ornithine
Step 1 of 1: ornithine aminotransferase (EC 2.6.1.13). Genes: Oat (PROATE_R03957, A0A7K5F8R5)
  a 2-oxocarboxylate + L-ornithine = L-glutamate 5-semialdehyde + an L-alpha-amino acid [RHEA:13877]
  L-ornithine + 2-oxoglutarate = L-glutamate 5-semialdehyde + L-glutamate [RHEA:25160]

Sub-pathway: L-proline from L-glutamate 5-semialdehyde
Step 1 of 1: pyrroline-5-carboxylate reductase (EC 1.5.1.2). Genes: Pycr3 (PROATE_R13160, A0A7K5FTV6), Pycr2_0 (PROATE_R06429, A0A7K5FYX6), Pycr2_1 (PROATE_R12913, A0A7K5G1G7)
  L-proline + NAD(+) = (S)-1-pyrroline-5-carboxylate + NADH + 2 H(+) [RHEA:14105]
  L-proline + NADP(+) = (S)-1-pyrroline-5-carboxylate + NADPH + 2 H(+) [RHEA:14109]
